A KEGG organism pathway
Organism: Alcaligenes faecalis ZD02 (Prokaryotes > Bacteria > Betaproteobacteria > Alcaligenes)
Genes are placed on KEGG's reference pathway by orthology. The organism may not use every step.

Reactions
2-Hydroxy-2,4-pentadienoate => 4-Hydroxy-2-oxopentanoate. 2-Hydroxy-2,4-pentadienoate + H2O <=> 4-Hydroxy-2-oxopentanoate (R02601, EC 4.2.1.80). Catalysed by 2-keto-4-pentenoate hydratase: UZ73_04245, UZ73_08985.
4-Hydroxy-2-oxopentanoate => Pyruvate + Acetaldehyde. Acetaldehyde + Pyruvate <=> 4-Hydroxy-2-oxopentanoate (R00750, EC 4.1.3.39). Catalysed by 4-hydroxy 2-oxovalerate aldolase: UZ73_04255.
Acetaldehyde => Acetyl-CoA. Acetaldehyde + CoA + NAD+ <=> Acetyl-CoA + NADH + H+ (R00228, EC 1.2.1.10). Catalysed by acetaldehyde dehydrogenase: UZ73_04250.
2-Hydroxymuconate <=> gamma-Oxalocrotonate (R03966, EC 5.3.2.6). Catalysed by 4-oxalocrotonate tautomerase: UZ73_07805.

This pathway is Dioxin degradation - Alcaligenes faecalis ZD02.
KEGG pathway afa00621
Class: Metabolism > Xenobiotics biodegradation and metabolism
